Organism: Mus musculus (translated from human by orthology)

Regulation collected from pathway and interaction resources:
- Hif1a (Hypoxia-inducible factor 1-alpha) regulates transcription of [this gene product] [HTRIdb; PMID 19828020]

Target: Lcn6
Identifier: A2AJB9